CTP biosynthesis via salvage pathway in Lophiotrema nucula

Class: Pyrimidine metabolism. Proteins placed by automatic annotation (unreviewed entries).

Sub-pathway: CTP from cytidine
Step 1 of 3: uridine/cytidine kinase (EC 2.7.1.48). Genes: BDV96DRAFT_640748 (A0A6A5ZQW4)
  cytidine + ATP = CMP + ADP + H(+) [RHEA:24674]
  uridine + ATP = UMP + ADP + H(+) [RHEA:16825]
